Organism: Oryza nivara. Proteins placed by automatic annotation (unreviewed entries).

Sub-pathway: betaine aldehyde from choline (monooxygenase route)
Step 1 of 1: choline monooxygenase (EC 1.14.15.7). Genes: ONIVA06G28770 (A0A0E0HUV8)
  choline + 2 reduced [2Fe-2S]-[ferredoxin] + O2 + 2 H(+) = betaine aldehyde hydrate + 2 oxidized [2Fe-2S]-[ferredoxin] + H2O [RHEA:17769]

Pathway: betaine biosynthesis via choline pathway (amine and polyamine biosynthesis) in Oryza nivara.
